Chorismate biosynthesis in Prochlorothrix hollandica PCC 9006 = CALU 1027

Class: Metabolic intermediate biosynthesis. Proteins placed by automatic annotation (unreviewed entries).

Sub-pathway: chorismate from D-erythrose 4-phosphate and phosphoenolpyruvate
Step 1 of 7: 3-deoxy-7-phosphoheptulonate synthase (EC 2.5.1.54). Genes: PROH_10260 (A0A0M2Q1P6)
  D-erythrose 4-phosphate + phosphoenolpyruvate + H2O = 7-phospho-2-dehydro-3-deoxy-D-arabino-heptonate + phosphate [RHEA:14717]
Step 2 of 7: 3-dehydroquinate synthase (EC 4.2.3.4). Genes: aroB (PROH_01220, A0A0M2PY07)
  7-phospho-2-dehydro-3-deoxy-D-arabino-heptonate = 3-dehydroquinate + phosphate [RHEA:21968]
Step 3 of 7: 3-dehydroquinate dehydratase (EC 4.2.1.10). Genes: aroQ (PROH_19525, A0A0M2PQ73)
  3-dehydroquinate = 3-dehydroshikimate + H2O [RHEA:21096]
Step 4 of 7: shikimate dehydrogenase (NADP(+)) (EC 1.1.1.25). Genes: aroE (PROH_13120, A0A0M2PXX7)
  shikimate + NADP(+) = 3-dehydroshikimate + NADPH + H(+) [RHEA:17737]
Step 5 of 7: shikimate kinase (EC 2.7.1.71). Genes: aroK (PROH_16750, A0A0M2PV64)
  shikimate + ATP = 3-phosphoshikimate + ADP + H(+) [RHEA:13121]
Step 6 of 7: 3-phosphoshikimate 1-carboxyvinyltransferase (EC 2.5.1.19). Genes: aroA (PROH_13035, A0A0M2PSL2)
  3-phosphoshikimate + phosphoenolpyruvate = 5-O-(1-carboxyvinyl)-3-phosphoshikimate + phosphate [RHEA:21256]
Step 7 of 7: chorismate synthase (EC 4.2.3.5). Genes: aroC (PROH_09100, A0A0M2PZY3)
  5-O-(1-carboxyvinyl)-3-phosphoshikimate = chorismate + phosphate [RHEA:21020]
